Organism: Drosophila melanogaster

Receptors in cell-cell communication lists:
1. nrm (Nurim homolog): listed by FlyPhoneDB2; other; moderate rank; prediction

Ligand: csw
Protein name: Tyrosine-protein phosphatase corkscrew